Trehalose degradation in Pantoea deleyi

Class: Glycan degradation. Proteins placed by automatic annotation (unreviewed entries).

Sub-pathway: D-glucose from alpha,alpha-trehalose
Step 1 of 1: alpha,alpha-trehalase (EC 3.2.1.28). Genes: treF (FJW01_17850, A0A506PXI5)
  alpha,alpha-trehalose + H2O = alpha-D-glucose + beta-D-glucose [RHEA:32675]
